One subsystem of EMBL GEMs Algoriphagus hitonicola DSM 19315, a genome-scale metabolic model of Algoriphagus hitonicola DSM 19315: 11 reactions and 16 genes.
The model file names no subsystems; reactions are grouped by the subsystem or pathway that their identifiers have in BiGG, VMH, KEGG or MetaCyc, so a group may be only a fragment of its pathway.

reaction | equation | compartment | EC | gene rule | PMID
Glucose dehydrogenase (ubiquinone-8 as acceptor) | Ubiquinone-8 [cytosol] + D-Glucose [extracellular space] + H2O [extracellular space] => Ubiquinol-8 [cytosol] + D-Gluconate [extracellular space] + H+ [extracellular space] | several | - | WP_092791539.1 | -
Glucose dehydrogenase (ubiquinone-8 as acceptor) (periplasm) | Ubiquinone-8 [cytosol] + D-Glucose [periplasm] + H2O [periplasm] => Ubiquinol-8 [cytosol] + D-Gluconate [periplasm] + H+ [periplasm] | several | - | WP_092790819.1 or WP_092791539.1 or WP_092792181.1 | -
L-Lactate dehydrogenase (ubiquinone) | L-Lactate + Ubiquinone-8 => Pyruvate + Ubiquinol-8 | cytosol | 1.1.2.3 | WP_092788300.1 and WP_092788301.1 and WP_092788302.1 | -
L-Lactate dehydrogenase (menaquinone) | L-Lactate + Menaquinone 8 => Menaquinol 8 + Pyruvate | cytosol | 1.1.2.3 | WP_092788300.1 and WP_092788301.1 and WP_092788302.1 | -
NADPH Quinone Reductase (Ubiquinone-8) | H+ + NADPH + Ubiquinone-8 => NADP+ + Ubiquinol-8 | cytosol | - | WP_092789818.1 | -
NADPH Quinone Reductase (Menaquinone-8) | H+ + Menaquinone 8 + NADPH => Menaquinol 8 + NADP+ | cytosol | - | WP_092789818.1 | -
NAD transhydrogenase | NAD+ + NADPH => NADH + NADP+ | cytosol | 1.6.1.3 | WP_092793382.1 and WP_092793384.1 and WP_092793386.1 | -
QRr | H+ + NADPH + Ubiquinone => NADP+ + Ubiquinol | cytosol | - | WP_092790201.1 | -
Thioredoxin reductase (NADPH) | H+ + NADPH + Oxidized thioredoxin => NADP+ + Reduced thioredoxin | cytosol | 1.8.1.9 | WP_092788371.1 or WP_092789751.1 or WP_092791894.1 or WP_092793833.1 or (WP_092788371.1 and WP_092789751.1) or (WP_092789751.1 and WP_092792459.1) | -
NADPH Quinone Reductase (2-Demethylmenaquinone-8) | 2-Demethylmenaquinone 8 + H+ + NADPH => 2-Demethylmenaquinol 8 + NADP+ | cytosol | - | WP_092789818.1 | -
Trimethylamine N-oxide reductase (demethylmenaquinol 8) | 2-Demethylmenaquinol 8 [cytosol] + H+ [extracellular space] + Trimethylamine N-oxide [extracellular space] => 2-Demethylmenaquinone 8 [cytosol] + H2O [extracellular space] + Trimethylamine [extracellular space] | several | - | - | -

Subsystem: Oxidative Phosphorylation